FAD biosynthesis in Metabacillus idriensis

Class: Cofactor biosynthesis. Proteins placed by automatic annotation (unreviewed entries).

Sub-pathway: FAD from FMN
Step 1 of 1: FAD synthase (EC 2.7.7.2); riboflavin kinase (EC 2.7.1.26). Genes: ribF (GJU41_06990, A0A6I2M8K9)
  FMN + ATP + H(+) = FAD + diphosphate [RHEA:17237]
  riboflavin + ATP = FMN + ADP + H(+) [RHEA:14357]
